Alanine and Aspartate Metabolism in Treponema phagedenis 4A
Subsystem of EMBL GEMs Treponema phagedenis 4A, a genome-scale metabolic model of Treponema phagedenis 4A. It holds 4 reactions and 5 genes.
The model file names no subsystems; reactions are grouped by the subsystem or pathway that their identifiers have in BiGG, VMH, KEGG or MetaCyc, so a group may be only a fragment of its pathway.

1. Alanine racemase, EC 5.1.1.1
   L-Alanine <-> D-Alanine  (cytosol)
   Genes: alr [WP_024753216_1]

2. L-alanine transaminase, EC 2.6.1.2
   2-Oxoglutarate + L-Alanine <-> L-Glutamate + Pyruvate  (cytosol)
   Genes: FUT79_RS02895 [WP_024752126_1]

3. Aspartate transaminase, EC 2.6.1.1
   2-Oxoglutarate + L-Aspartate <-> L-Glutamate + Oxaloacetate  (cytosol)
   Genes: WP_024752536.1 or FUT79_RS10670 [WP_039943365_1]

4. Asparagine synthetase, EC 6.3.1.1
   L-Aspartate + ATP + Ammonium -> AMP + L-Asparagine + H+ + Diphosphate  (cytosol)
   Genes: WP_002698544.1